Organism: Candidatus Nitrospira nitrificans. Proteins placed by automatic annotation (unreviewed entries).

Sub-pathway: L-cysteine from L-serine
Step 1 of 2: serine O-acetyltransferase (EC 2.3.1.30). Genes: cysE (COMA2_200036, A0A0S4LEJ3)
  L-serine + acetyl-CoA = O-acetyl-L-serine + CoA [RHEA:24560]

Pathway: L-cysteine biosynthesis (amino-acid biosynthesis) in Candidatus Nitrospira nitrificans.
